A KEGG organism pathway
Organism: Pseudomonas syringae pv. tomato DC3000 (Prokaryotes > Bacteria > other Gammaproteobacteria > Pseudomonas)
Genes are placed on KEGG's reference pathway by orthology. The organism may not use every step.

## Reaction sequence 1
Step 1: Pantothenate => D-4'-Phosphopantothenate. ATP + Pantothenate <=> ADP + D-4'-Phosphopantothenate (R03018, EC 2.7.1.33). Catalysed by type III pantothenate kinase: PSPTO_0611.
Step 2: D-4'-Phosphopantothenate => (R)-4'-Phosphopantothenoyl-L-cysteine. CTP + D-4'-Phosphopantothenate + L-Cysteine <=> CMP + Diphosphate + (R)-4'-Phosphopantothenoyl-L-cysteine (R04231, EC 6.3.2.5). Catalysed by phosphopantothenoylcysteine decarboxylase / phosphopantothenate---cysteine ligase: coaBC (PSPTO_0085).
Step 3: (R)-4'-Phosphopantothenoyl-L-cysteine => Pantetheine 4'-phosphate. (R)-4'-Phosphopantothenoyl-L-cysteine <=> Pantetheine 4'-phosphate + CO2 (R03269, EC 4.1.1.36). Catalysed by phosphopantothenoylcysteine decarboxylase / phosphopantothenate---cysteine ligase: coaBC.
Step 4: Pantetheine 4'-phosphate <=> Dephospho-CoA. ATP + Pantetheine 4'-phosphate <=> Diphosphate + Dephospho-CoA (R03035, EC 2.7.7.3). Catalysed by pantetheine-phosphate adenylyltransferase: PSPTO_0417.
Step 5: Dephospho-CoA => CoA. ATP + Dephospho-CoA <=> ADP + CoA (R00130, EC 2.7.1.24). Catalysed by dephospho-CoA kinase: coaE (PSPTO_0923).

## Reaction sequence 2 (genes listed for only part of it)
Step 1: L-Valine <=> 3-Methyl-2-oxobutanoic acid. L-Valine + 2-Oxoglutarate <=> 3-Methyl-2-oxobutanoic acid + L-Glutamate (R01214, EC 2.6.1.42). Catalysed by branched-chain amino acid aminotransferase: ilvE (PSPTO_1332).
Step 2: 3-Methyl-2-oxobutanoic acid => 2-Dehydropantoate. 5,10-Methylenetetrahydrofolate + 3-Methyl-2-oxobutanoic acid + H2O <=> Tetrahydrofolate + 2-Dehydropantoate (R01226, EC 2.1.2.11). Catalysed by 3-methyl-2-oxobutanoate hydroxymethyltransferase: panB (PSPTO_0961).
Step 3: 2-Dehydropantoate <=> (R)-Pantoate. (R)-Pantoate + NADP+ <=> 2-Dehydropantoate + NADPH + H+ (R02472, EC 1.1.1.169). Catalysed by 2-dehydropantoate 2-reductase: panE-1 (PSPTO_2276), panE-2 (PSPTO_4394).
Step 4: New starting compound: L-Aspartate => beta-Alanine. Reaction R00489. No gene is listed for this step.
Step 5: (R)-Pantoate + beta-Alanine => Pantothenate. ATP + (R)-Pantoate + beta-Alanine <=> AMP + Diphosphate + Pantothenate (R02473, EC 6.3.2.1). Catalysed by pantoate--beta-alanine ligase: panC (PSPTO_0960).

## Further reactions
* 3-Aminopropanal => beta-Alanine. 3-Aminopropanal + NAD+ + H2O <=> beta-Alanine + NADH + H+ (R00904, EC 1.2.1.3). Catalysed by aldehyde dehydrogenase (NAD+): PSPTO_1881, PSPTO_3644.
* Pantetheine 4'-phosphate <=> Dephospho-CoA. Dephospho-CoA + H2O <=> Pantetheine 4'-phosphate + AMP (R03036, EC 3.6.1.9). Catalysed by nucleoside triphosphate diphosphatase: PSPTO_1695.
* Acyl-carrier protein => Pantetheine 4'-phosphate + Apo-[acyl-carrier protein]. Acyl-carrier protein + H2O <=> Pantetheine 4'-phosphate + Apo-[acyl-carrier protein] (R01623, EC 3.1.4.14). Catalysed by acyl carrier protein phosphodiesterase: PSPTO_4355.
* Pyruvate => (S)-2-Acetolactate. (S)-2-Acetolactate + CO2 <=> 2 Pyruvate (R00226, EC 2.2.1.6). Catalysed by acetolactate synthase I/II/III large subunit: ilvB (PSPTO_0981); acetolactate synthase I/III small subunit: ilvN (PSPTO_0982).
* (S)-2-Acetolactate => (R)-2,3-Dihydroxy-3-methylbutanoate. (R)-2,3-Dihydroxy-3-methylbutanoate + NADP+ <=> (S)-2-Acetolactate + NADPH + H+ (R04439, EC 1.1.1.86). Catalysed by ketol-acid reductoisomerase: ilvC (PSPTO_0983).
* (R)-2,3-Dihydroxy-3-methylbutanoate => 3-Methyl-2-oxobutanoic acid. (R)-2,3-Dihydroxy-3-methylbutanoate <=> 3-Methyl-2-oxobutanoic acid + H2O (R04441, EC 4.2.1.9). Catalysed by dihydroxy-acid dehydratase: ilvD (PSPTO_5057).
* 3-Ureidopropionate => beta-Alanine. 3-Ureidopropionate + H2O <=> beta-Alanine + CO2 + Ammonia (R00905, EC 3.5.1.6). Catalysed by beta-ureidopropionase / N-carbamoyl-L-amino-acid hydrolase: PSPTO_3190.
* Pantetheine => Pantetheine 4'-phosphate. ATP + Pantetheine <=> ADP + Pantetheine 4'-phosphate (R02971, EC 2.7.1.33). Catalysed by type III pantothenate kinase: PSPTO_0611.
* N-((R)-Pantothenoyl)-L-cysteine => (R)-4'-Phosphopantothenoyl-L-cysteine. ATP + N-((R)-Pantothenoyl)-L-cysteine <=> ADP + (R)-4'-Phosphopantothenoyl-L-cysteine (R04391, EC 2.7.1.33). Catalysed by type III pantothenate kinase: PSPTO_0611.

## Compounds on the reference map, across all species
CoA; Pyruvate; L-Aspartate; Adenosine 3',5'-bisphosphate; L-Cysteine; beta-Alanine; Uracil; 3-Methyl-2-oxobutanoic acid; L-Valine; Acyl-carrier protein; 5,6-Dihydrouracil; (R)-Pantoate; Spermine; Pantetheine; Pantothenate; Dephospho-CoA; 2-Dehydropantoate; (R)-4-Dehydropantoate; (R)-3,3-Dimethylmalate; Pantetheine 4'-phosphate; 3-Ureidopropionate; D-4'-Phosphopantothenate; Apo-[acyl-carrier protein]; N-((R)-Pantothenoyl)-L-cysteine; (R)-2,3-Dihydroxy-3-methylbutanoate; (R)-4'-Phosphopantothenoyl-L-cysteine; 3-Aminopropanal; Pantothenol; (S)-2-Acetolactate; (R)-4-Phosphopantoate

This pathway is Pantothenate and CoA biosynthesis - Pseudomonas syringae pv. tomato DC3000.
KEGG pathway pst00770
Class: Metabolism > Metabolism of cofactors and vitamins

## Modules complete in this genome
* Valine/isoleucine biosynthesis, pyruvate => valine / 2-oxobutanoate => isoleucine (M00019)
* Coenzyme A biosynthesis, pantothenate => CoA (M00120)

## Related pathways
* Glycolysis / Gluconeogenesis; Pyrimidine metabolism; Alanine, aspartate and glutamate metabolism; Cysteine and methionine metabolism; Arginine and proline metabolism; beta-Alanine metabolism; Propanoate metabolism
